A KEGG organism pathway
Organism: Pseudoduganella umbonata (Prokaryotes > Bacteria > Betaproteobacteria > Pseudoduganella)
The steps and any description are KEGG's general ones. This genome's genes are matched to them by orthology.

Reaction sequence 1:
1) D-Fructose 6-phosphate + D-Glyceraldehyde 3-phosphate <=> D-Erythrose 4-phosphate + D-Xylulose 5-phosphate (R01067, EC 2.2.1.1). Catalysed by transketolase: FCL38_07400, FCL38_07405, tkt (FCL38_26380).
2) D-Erythrose 4-phosphate + D-Fructose 6-phosphate <=> Sedoheptulose 7-phosphate + D-Glyceraldehyde 3-phosphate. Sedoheptulose 7-phosphate + D-Glyceraldehyde 3-phosphate <=> D-Erythrose 4-phosphate + D-Fructose 6-phosphate (R08575, EC 2.2.1.2). Catalysed by transaldolase: tal (FCL38_13905).
3) Sedoheptulose 7-phosphate + D-Glyceraldehyde 3-phosphate <=> D-Ribose 5-phosphate + D-Xylulose 5-phosphate (R01641, EC 2.2.1.1). Catalysed by transketolase: FCL38_07400, FCL38_07405, tkt.
4) D-Xylulose 5-phosphate <=> D-Ribulose 5-phosphate. D-Ribulose 5-phosphate <=> D-Xylulose 5-phosphate (R01529, EC 5.1.3.1). Catalysed by ribulose-phosphate 3-epimerase: FCL38_24290.
5) D-Ribulose 5-phosphate <=> D-Ribose 5-phosphate. D-Ribose 5-phosphate <=> D-Ribulose 5-phosphate (R01056, EC 5.3.1.6). Catalysed by ribose 5-phosphate isomerase A: rpiA (FCL38_13770).

Reaction sequence 2 (genes listed for only part of it):
1) beta-D-Glucose 6-phosphate => D-Glucono-1,5-lactone 6-phosphate. beta-D-Glucose 6-phosphate + NADP+ <=> D-Glucono-1,5-lactone 6-phosphate + NADPH + H+ (R02736, EC 1.1.1.363, 1.1.1.49). Catalysed by glucose-6-phosphate 1-dehydrogenase: zwf (FCL38_09400), zwf (FCL38_13875). Alternatively: beta-D-Glucose 6-phosphate + NAD+ <=> D-Glucono-1,5-lactone 6-phosphate + NADH + H+ (R10907, EC 1.1.1.363). Catalysed by glucose-6-phosphate 1-dehydrogenase: zwf.
2) D-Glucono-1,5-lactone 6-phosphate => 6-Phospho-D-gluconate. Reaction R02035. No gene is listed for this step.
3) 6-Phospho-D-gluconate => D-Ribulose 5-phosphate. Reaction R01528 or R10221. No gene is listed for this step.
4) D-Ribulose 5-phosphate <=> D-Xylulose 5-phosphate. Reaction R01529 (FCL38_24290), as in step 4 of reaction sequence 1.
5) From the product of step 3: D-Ribulose 5-phosphate <=> D-Ribose 5-phosphate. Reaction R01056 (rpiA), as in step 5 of reaction sequence 1.
6) D-Ribose 5-phosphate + D-Xylulose 5-phosphate <=> Sedoheptulose 7-phosphate + D-Glyceraldehyde 3-phosphate. Reaction R01641 (FCL38_07400, FCL38_07405, tkt), as in step 3 of reaction sequence 1.
7) Sedoheptulose 7-phosphate + D-Glyceraldehyde 3-phosphate <=> D-Erythrose 4-phosphate + D-Fructose 6-phosphate. Reaction R08575 (tal), as in step 2 of reaction sequence 1.
8) D-Erythrose 4-phosphate + D-Xylulose 5-phosphate <=> D-Fructose 6-phosphate + D-Glyceraldehyde 3-phosphate. Reaction R01067 (FCL38_07400, FCL38_07405, tkt), as in step 1 of reaction sequence 1.
9) D-Fructose 6-phosphate <=> alpha-D-Glucose 6-phosphate. alpha-D-Glucose 6-phosphate <=> D-Fructose 6-phosphate (R13199, EC 5.3.1.9). Catalysed by glucose-6-phosphate isomerase: FCL38_13865.
10) alpha-D-Glucose 6-phosphate <=> beta-D-Glucose 6-phosphate (R02739, EC 5.3.1.9). Catalysed by glucose-6-phosphate isomerase: FCL38_13865.

Reaction sequence 3 (genes listed for only part of it):
1) beta-D-Glucose 6-phosphate => D-Glucono-1,5-lactone 6-phosphate. Reaction R02736 (zwf), as in step 1 of reaction sequence 2.
2) D-Glucono-1,5-lactone 6-phosphate => 6-Phospho-D-gluconate. Reaction R02035. No gene is listed for this step.
3) 6-Phospho-D-gluconate => 2-Dehydro-3-deoxy-6-phospho-D-gluconate. 6-Phospho-D-gluconate <=> 2-Dehydro-3-deoxy-6-phospho-D-gluconate + H2O (R02036, EC 4.2.1.12). Catalysed by phosphogluconate dehydratase: FCL38_13860.
4) 2-Dehydro-3-deoxy-6-phospho-D-gluconate <=> D-Glyceraldehyde 3-phosphate + Pyruvate (R05605, EC 4.1.2.14). Catalysed by 2-dehydro-3-deoxyphosphogluconate aldolase / (4S)-4-hydroxy-2-oxoglutarate aldolase: eda (FCL38_13855).

Reaction sequence 4 (genes listed for only part of it):
1) D-Ribulose 5-phosphate + Formaldehyde <=> D-arabino-Hex-3-ulose 6-phosphate. Reaction R05338. No gene is listed for this step.
2) D-arabino-Hex-3-ulose 6-phosphate <=> D-Fructose 6-phosphate. Reaction R05339. No gene is listed for this step.
3) D-Fructose 6-phosphate => D-Fructose 1,6-bisphosphate. ATP + D-Fructose 6-phosphate <=> ADP + D-Fructose 1,6-bisphosphate (R00756, EC 2.7.1.11). Catalysed by ATP-dependent phosphofructokinase / diphosphate-dependent phosphofructokinase: FCL38_17605.
4) D-Fructose 1,6-bisphosphate <=> D-Glyceraldehyde 3-phosphate. D-Fructose 1,6-bisphosphate <=> Glycerone phosphate + D-Glyceraldehyde 3-phosphate (R01068, EC 4.1.2.13). Catalysed by fructose-bisphosphate aldolase, class II: FCL38_17485.

Further reactions:
- D-Ribose 5-phosphate <=> 5-Phospho-alpha-D-ribose 1-diphosphate. ATP + D-Ribose 5-phosphate <=> AMP + 5-Phospho-alpha-D-ribose 1-diphosphate (R01049, EC 2.7.6.1). Catalysed by ribose-phosphate pyrophosphokinase: FCL38_09935, FCL38_22945.
- 2-Dehydro-3-deoxy-D-gluconate => 2-Dehydro-3-deoxy-6-phospho-D-gluconate. ATP + 2-Dehydro-3-deoxy-D-gluconate <=> ADP + 2-Dehydro-3-deoxy-6-phospho-D-gluconate (R01541, EC 2.7.1.45). Catalysed by 2-dehydro-3-deoxygluconokinase: FCL38_03440.
- D-Fructose 6-phosphate <=> D-Fructose 1,6-bisphosphate. Diphosphate + D-Fructose 6-phosphate <=> Orthophosphate + D-Fructose 1,6-bisphosphate (R00764, EC 2.7.1.90). Catalysed by ATP-dependent phosphofructokinase / diphosphate-dependent phosphofructokinase: FCL38_17605.
- D-Fructose 1,6-bisphosphate => D-Fructose 6-phosphate. D-Fructose 1,6-bisphosphate + H2O <=> D-Fructose 6-phosphate + Orthophosphate (R00762, EC 3.1.3.11). Catalysed by fructose-1,6-bisphosphatase I: FCL38_15385.
- alpha-D-Glucose 6-phosphate <=> beta-D-Fructose 6-phosphate (R02740, EC 5.3.1.9). Catalysed by glucose-6-phosphate isomerase: FCL38_13865.
- D-Gluconic acid => 6-Phospho-D-gluconate. ATP + D-Gluconic acid <=> ADP + 6-Phospho-D-gluconate (R01737, EC 2.7.1.12). Catalysed by gluconokinase: FCL38_02155, FCL38_18515.
- D-Glycerate => 2-Phospho-D-glycerate. D-Glycerate + ATP <=> 2-Phospho-D-glycerate + ADP (R08572, EC 2.7.1.165). Catalysed by glycerate 2-kinase: FCL38_07290, FCL38_07505, FCL38_23865.
- D-Glucono-1,5-lactone => D-Gluconic acid. D-Glucono-1,5-lactone + H2O <=> D-Gluconic acid (R01519, EC 3.1.1.17). Catalysed by gluconolactonase: FCL38_29835.
- alpha-D-Ribose 1-phosphate <=> D-Ribose 5-phosphate (R01057, EC 5.4.2.2, 5.4.2.7). Catalysed by phosphoglucomutase: FCL38_14975; phosphopentomutase: FCL38_25910; phosphomannomutase / phosphoglucomutase: FCL38_16195.
- 2-Deoxy-D-ribose 1-phosphate <=> 2-Deoxy-D-ribose 5-phosphate (R02749, EC 5.4.2.7). Catalysed by phosphopentomutase: FCL38_25910.
- 2-Deoxy-D-ribose 5-phosphate <=> D-Glyceraldehyde 3-phosphate. 2-Deoxy-D-ribose 5-phosphate <=> D-Glyceraldehyde 3-phosphate + Acetaldehyde (R01066, EC 4.1.2.4). Catalysed by deoxyribose-phosphate aldolase: deoC (FCL38_25915).

This pathway is Pentose phosphate pathway - Pseudoduganella umbonata.
KEGG pathway mum00030
Class: Metabolism > Carbohydrate metabolism

The pentose phosphate pathway is a process of glucose turnover that produces NADPH as reducing equivalents and pentoses as essential parts of nucleotides. There are two different phases in the pathway. One is irreversible oxidative phase in which glucose-6P is converted to ribulose-5P by oxidative decarboxylation, and NADPH is generated. The other is reversible non-oxidative phase in which phosphorylated sugars are interconverted to generate xylulose-5P, ribulose-5P, and ribose-5P. Phosphoribosyl pyrophosphate (PRPP) formed from ribose-5P is an activated compound used in the biosynthesis of histidine and purine/pyrimidine nucleotides. This pathway map also shows the Entner-Doudoroff pathway where 6-P-gluconate is dehydrated and then cleaved into pyruvate and glyceraldehyde-3P.

Modules complete in this genome:
- PRPP biosynthesis, ribose-5P => PRPP (M00005)
- Pentose phosphate pathway, non-oxidative phase, fructose-6P => ribose-5P (M00007)
